D-alanine biosynthesis in Rhodocytophaga rosea

Class: Amino-acid biosynthesis. Proteins placed by automatic annotation (unreviewed entries).

Sub-pathway: D-alanine from L-alanine
Step 1 of 1: alanine racemase (EC 5.1.1.1). Genes: GXP67_25755 (A0A6C0GPH3)
  L-alanine = D-alanine [RHEA:20249]
